IMP biosynthesis via de novo pathway in Crenothrix polyspora

Class: Purine metabolism. Proteins placed by automatic annotation (unreviewed entries).

Sub-pathway: IMP from 5-formamido-1-(5-phospho-D-ribosyl)imidazole-4-carboxamide
Step 1 of 1: IMP cyclohydrolase (EC 3.5.4.10); phosphoribosylaminoimidazolecarboxamide formyltransferase (EC 2.1.2.3). Genes: purH (CRENPOLYSF1_910004, A0A1R4HJY8)
  IMP + H2O = 5-formamido-1-(5-phospho-D-ribosyl)imidazole-4-carboxamide [RHEA:18445]
  (6R)-10-formyltetrahydrofolate + 5-amino-1-(5-phospho-beta-D-ribosyl)imidazole-4-carboxamide = 5-formamido-1-(5-phospho-D-ribosyl)imidazole-4-carboxamide + (6S)-5,6,7,8-tetrahydrofolate [RHEA:22192]

Sub-pathway: N(1)-(5-phospho-D-ribosyl)glycinamide from 5-phospho-alpha-D-ribose 1-diphosphate
Step 1 of 2: amidophosphoribosyltransferase (EC 2.4.2.14). Genes: purF (CRENPOLYSF1_1230003, A0A1R4H0P8), purF (CRENPOLYSF2_80007, A0A1R4HI74)
  5-phospho-beta-D-ribosylamine + L-glutamate + diphosphate = 5-phospho-alpha-D-ribose 1-diphosphate + L-glutamine + H2O [RHEA:14905]
Step 2 of 2: phosphoribosylamine--glycine ligase (EC 6.3.4.13). Genes: purD (CRENPOLYSF1_910003, A0A1R4HJZ1)
  5-phospho-beta-D-ribosylamine + glycine + ATP = N(1)-(5-phospho-beta-D-ribosyl)glycinamide + ADP + phosphate + H(+) [RHEA:17453]

Sub-pathway: N(2)-formyl-N(1)-(5-phospho-D-ribosyl)glycinamide from N(1)-(5-phospho-D-ribosyl)glycinamide (formate route)
Step 1 of 1: phosphoribosylglycinamide formyltransferase 2 (EC 6.3.1.21). Genes: purT (CRENPOLYSF1_1260005, A0A1R4H105), purT (CRENPOLYSF2_560029, A0A1R4HGW0)
  N(1)-(5-phospho-beta-D-ribosyl)glycinamide + formate + ATP = N(2)-formyl-N(1)-(5-phospho-beta-D-ribosyl)glycinamide + ADP + phosphate + H(+) [RHEA:24829]

Sub-pathway: 5-amino-1-(5-phospho-D-ribosyl)imidazole from N(2)-formyl-N(1)-(5-phospho-D-ribosyl)glycinamide
Step 1 of 2: phosphoribosylformylglycinamidine synthase (EC 6.3.5.3). Genes: purL (CRENPOLYSF1_200085, A0A1R4H6G5)
  N(2)-formyl-N(1)-(5-phospho-beta-D-ribosyl)glycinamide + L-glutamine + ATP + H2O = 2-formamido-N(1)-(5-O-phospho-beta-D-ribosyl)acetamidine + L-glutamate + ADP + phosphate + H(+) [RHEA:17129]
Step 2 of 2: phosphoribosylformylglycinamidine cyclo-ligase (EC 6.3.3.1). Genes: purM (CRENPOLYSF2_1210001, A0A1R4H143), purM (CRENPOLYSF1_920009, A0A1R4HJY6)
  2-formamido-N(1)-(5-O-phospho-beta-D-ribosyl)acetamidine + ATP = 5-amino-1-(5-phospho-beta-D-ribosyl)imidazole + ADP + phosphate + H(+) [RHEA:23032]

Sub-pathway: 5-amino-1-(5-phospho-D-ribosyl)imidazole-4-carboxylate from 5-amino-1-(5-phospho-D-ribosyl)imidazole (N5-CAIR route)
Step 1 of 2: 5-(carboxyamino)imidazole ribonucleotide synthase (EC 6.3.4.18). Genes: purK (CRENPOLYSF2_2570007, A0A1R4H7K8), purK (CRENPOLYSF1_430092, A0A1R4HB29)
  5-amino-1-(5-phospho-beta-D-ribosyl)imidazole + hydrogencarbonate + ATP = 5-carboxyamino-1-(5-phospho-D-ribosyl)imidazole + ADP + phosphate + 2 H(+) [RHEA:19317]
Step 2 of 2: 5-(carboxyamino)imidazole ribonucleotide mutase (EC 5.4.99.18). Genes: purE (CRENPOLYSF2_2570008, A0A1R4H833), purE (CRENPOLYSF1_430093, A0A1R4HC11)
  5-carboxyamino-1-(5-phospho-D-ribosyl)imidazole + H(+) = 5-amino-1-(5-phospho-D-ribosyl)imidazole-4-carboxylate [RHEA:13193]

Sub-pathway: 5-amino-1-(5-phospho-D-ribosyl)imidazole-4-carboxamide from 5-amino-1-(5-phospho-D-ribosyl)imidazole-4-carboxylate
Step 1 of 2: phosphoribosylaminoimidazolesuccinocarboxamide synthase (EC 6.3.2.6). Genes: purC (CRENPOLYSF1_1110003, A0A1R4GZM0), purC (CRENPOLYSF2_1860004, A0A1R4H3I9)
  5-amino-1-(5-phospho-D-ribosyl)imidazole-4-carboxylate + L-aspartate + ATP = (2S)-2-[5-amino-1-(5-phospho-beta-D-ribosyl)imidazole-4-carboxamido]succinate + ADP + phosphate + 2 H(+) [RHEA:22628]
Step 2 of 2: adenylosuccinate lyase (EC 4.3.2.2). Genes: purB (CRENPOLYSF2_2230003, A0A1R4H5C0), purB (CRENPOLYSF1_300051, A0A1R4H8N4)
  (2S)-2-[5-amino-1-(5-phospho-beta-D-ribosyl)imidazole-4-carboxamido]succinate = 5-amino-1-(5-phospho-beta-D-ribosyl)imidazole-4-carboxamide + fumarate [RHEA:23920]
  N(6)-(1,2-dicarboxyethyl)-AMP = fumarate + AMP [RHEA:16853]
